Organism: Lautropia mirabilis NCTC12852, genome GCF_900637555.1 (Betaproteobacteria); 7 of 9 orthologous groups of one pathway present.

- NadB, Aspartate oxidase (COG0029; EC 1.4.3.16): EL249_RS05140 (WP_005673922.1, 576 aa)
- NadA, Quinolinate synthase (COG0379; EC 2.5.1.72): EL249_RS05145 (WP_197721623.1, 372 aa)
- NadC, Nicotinate-nucleotide pyrophosphorylase (COG0157; EC 2.4.2.19): EL249_RS05155 (WP_232002040.1, 322 aa)
- PncB, Nicotinate phosphoribosyltransferase (COG1488; EC 6.3.4.21): EL249_RS10960 (WP_050782026.1, 411 aa)
- NadD, Nicotinate mononucleotide adenylyltransferase (COG1057; EC 2.7.7.18): EL249_RS05740 (WP_005673764.1, 229 aa)
- NadE, NAD+ synthase (COG0171; EC 6.3.1.5): EL249_RS08075 (WP_005673215.1, 548 aa)
- PncC, Nicotinamide mononucleotide deamidase (COG1546; EC 3.5.1.42): EL249_RS12885 (WP_050782006.1, 190 aa)
Not found in this genome: NadR (COG1056), NadR3 (COG3172)

Pathway or system: NAD biosynthesis.
